Organism: Elaeis guineensis
Source: OilpalmCyc enzyme list, placed on PMN pathways by enzyme name (computationally predicted pathway/genome database)

Reactions in order:
1. L-tyrosine + 2-oxoglutarate <=> 3-(4-hydroxyphenyl)pyruvate + L-glutamate (EC 2.6.1.1, 2.6.1.57, 2.6.1.5, 2.6.1.27)
   enzyme: tyrosine aminotransferase, encoded by p5.00_sc00104_p0024, p5.00_sc00001_p0507, p5.00_sc00002_p0396, p5.00_sc00039_p0046
2. 3-(4-hydroxyphenyl)pyruvate + dioxygen => CO2 + homogentisate (EC 1.13.11.27)
   enzyme: 4-hydroxyphenylpyruvate dioxygenase, encoded by p5.00_sc01583_p0001
3. dioxygen + homogentisate => H+ + 4-maleyl-acetoacetate (EC 1.13.11.5)
   enzyme: homogentisate oxygenase, encoded by p5.00_sc00213_p0025, p5.00_sc00001_p0545
4. 4-maleyl-acetoacetate => 4-fumaryl-acetoacetate (EC 5.2.1.2)
   no enzyme is linked to this step in the database
5. 4-fumaryl-acetoacetate + H2O => fumarate + acetoacetate + H+ (EC 3.7.1.2)
   enzyme: fumarylacetoacetate hydrolase, encoded by p5.00_sc00096_p0075

Genes (8): p5.00_sc00104_p0024, p5.00_sc00001_p0507, p5.00_sc00002_p0396, p5.00_sc00039_p0046, p5.00_sc01583_p0001, p5.00_sc00213_p0025, p5.00_sc00001_p0545, p5.00_sc00096_p0075

This is the pathway L-tyrosine degradation I

Identifier: TYRFUMCAT-PWY
Synonyms: tyrosine fumarate catabolism
Pathway class: L-tyrosine Degradation
Evidence in the reference record: computational

Summary (from the reference record of this pathway):
This pathway of L-tyrosine degradation has been characterized in mammals, some bacteria, and the fungi Aspergillus nidulans and Aspergillus fumigatus [PMID 9734339, 7568087, 15262943, 19028908] and reviewed in [PMID 15581571] and [PMID 11567547]. L-Phenylalanine degradation shares this pathway after its initial hydroxylation to L-tyrosine (see MetaCyc pathway L-phenylalanine degradation I (aerobic)). Aspergillus nidulans also degrades phenylacetate via 2-hydroxyphenylacetate to homogentisate using this pathway [PMID 7673153]. The pathway ends in intermediates of central metabolism, as indicated by the pathway links. Deficiencies of enzymes in this pathway have been associated with several human genetic disorders (as indicated in the comments for the individual enzymes in this pathway). Homogentisate is a central intermediate. In addition to being further catabolized, it can also be a biosynthetic precursor for melanins (in [PMID 8071207]), and is used by higher plants in the biosynthesis of plastoquinone and tocopherols (in [PMID 15157070] and reviewed in [PMID 15581571]) (see MetaCyc pathways plastoquinol-9 biosynthesis I and vitamin E biosynthesis (tocopherols)).

This pathway does not occur in Escherichia coli and Salmonella, which cannot utilize L-tyrosine as a carbon and energy source (McFall, E. and Newman E. G. in [Neidhardt87]). The pathway is also lacking in the yeast Saccharomyces cerevisiae which uses a limited number of carbon sources for growth, but can use most amino acids as sole nitrogen source (in [PMID 15933030]) (see MetaCyc pathways L-phenylalanine degradation II (anaerobic) and L-phenylalanine degradation III).

A variation of this pathway has been reported in some Gram positive bacteria that can degrade L-tyrosine via 2,5-dihydroxyphenylacetate (homoprotocatechuate), rather than homogentisate, to pyruvate and succinate [PMID 931949, 20216]. Another variation has been shown in the gram positive bacterium Nocardia sp. 239 which can degrade L-tyrosine to homogentisate via p-hydroxyphenylpyruvate, p-hydroxyphenylacetaldehyde, and p-hydroxyphenylacetate. D- and L-phenylalanine were similarly degraded by this organism via the corresponding non-hydroxylated compounds [deBoer88a]. There is also evidence that the yeast Yarrowia lipolytica can degrade tyrosine to homogentisate through these intermediates [PMID 11472920]. Among the archaea, however, there is little information regarding aromatic amino acid degradation, even in the well studied hyperthermophile Pyrococcus furiosus (in [PMID 15803651]), although a preliminary pathway has been proposed [PMID 8206994].
